Organism: Rattus norvegicus (translated from human by orthology)
Evidence: text mining, prediction, high-throughput screens or automatic expansion of pathway diagrams; not curated as such by hand

Text-mined or predicted regulation:
Egr1 induces transcription of [this gene product] [ExTRI, PAZAR, DoRothEA confidence D; PMID 20635349]
Foxq1 induces transcription of [this gene product] [ExTRI; PMID 19322032]
Hnf4a induces transcription of [this gene product] [ExTRI, PAZAR, DoRothEA confidence D; PMID 14737101]
Nkx3-1 induces transcription of [this gene product] [ExTRI; PMID 21940310]
Tcf7l1 represses transcription of [this gene product] [TFactS, DoRothEA confidence D; PMID 14737101]
Tcf7l2 represses transcription of [this gene product] [TFactS, DoRothEA confidence D; PMID 14737101]
Transcription factors without a cited paper, each regulates transcription of [this gene product]: A0A8I5ZMQ8, Esr1, Fos, Foxa1, Tfap2c [PAZAR, DoRothEA confidence D]; Ep300 [ENCODE-distal]; Zc3h8 [ReMap, DoRothEA confidence D]

Target: Igfbp6
Identifier: P35572
Protein name: Insulin-like growth factor-binding protein 6